KBase model GCF_000230735.2: Nicotinate and nicotinamide metabolism
Organism: Natrinema pellirubrum DSM 15624
9 reactions and 9 genes.
The model file names no subsystems; reactions are grouped by the subsystem or pathway that their identifiers have in BiGG, VMH, KEGG or MetaCyc, so a group may be only a fragment of its pathway.

1. Nicotinamide amidohydrolase, EC 3.5.1.19, 3.5.1.4
   H2O + Nicotinamide => NH3 + Niacin  (cytosol)
   Genes: NATPE_RS16295

2. Nicotinate D-ribonucleotide:diphosphate phosphoribosyltransferase, EC 2.4.2.11
   PPi + Nicotinate ribonucleotide <=> PRPP + Niacin  (cytosol)
   Genes: NATPE_RS16280

3. Nicotinate-nucleotide:pyrophosphate phosphoribosyltransferase (carboxylating), EC 2.4.2.19
   H+ + PRPP + Quinolinate => CO2 + PPi + Nicotinate ribonucleotide  (cytosol)
   Genes: nadC

4. ATP:nicotinamide-nucleotide adenylyltransferase, EC 2.7.7.1, 2.7.7.18
   ATP + Nicotinate ribonucleotide => PPi + Deamido-NAD  (cytosol)

5. deamido-NAD+:ammonia ligase (AMP-forming), EC 6.3.1.5, 6.3.5.1
   ATP + NH3 + Deamido-NAD => NAD + PPi + AMP + 2 H+  (cytosol)
   Genes: NATPE_RS16550 and NATPE_RS01640

6. ATP:nicotinamide-nucleotide adenylyltransferase, EC 2.7.7.1, 2.7.7.18
   ATP + Nicotinamide ribonucleotide <=> NAD + PPi  (cytosol)
   Genes: NATPE_RS15130

7. ATP:NAD+ 2'-phosphotransferase, EC 2.7.1.23
   ATP + NAD <=> NADP + ADP + H+  (cytosol)
   Genes: NATPE_RS16590

8. L-aspartate:oxygen oxidoreductase, EC 1.4.3.16
   O2 + L-Aspartate => H2O2 + H+ + Iminoaspartate  (cytosol)
   Genes: NATPE_RS16335

9. glycerone phosphate:iminosuccinate alkyltransferase (cyclizing), EC 2.5.1.72
   Glycerone-phosphate + Iminoaspartate => 2 H2O + Phosphate + Quinolinate  (cytosol)
   Genes: nadA

Genes: nadA, nadC, NATPE_RS16295, NATPE_RS15130, NATPE_RS16280, NATPE_RS16590, NATPE_RS16335, NATPE_RS16550, NATPE_RS01640